Lipopolysaccharide biosynthesis in Flavobacterium lacus

Class: Bacterial outer membrane biogenesis. Proteins placed by automatic annotation (unreviewed entries).

Member: 3-deoxy-8-phosphooctulonate synthase (EC 2.5.1.55). Genes: B0I10_10443 (A0A328WWW6)
  D-arabinose 5-phosphate + phosphoenolpyruvate + H2O = 3-deoxy-alpha-D-manno-2-octulosonate-8-phosphate + phosphate [RHEA:14053]
